# Histidine metabolism - Aricia agestis (brown argus)
KEGG pathway aage00340
Organism: Aricia agestis (brown argus) (Eukaryotes > Animals > Insects > Lepidoptera)
The steps and any description are KEGG's general ones. This genome's genes are matched to them by orthology.
Class: Metabolism > Amino acid metabolism

Reactions:
* Imidazole-4-acetaldehyde => Imidazole-4-acetate. Imidazole-4-acetaldehyde + NAD+ + H2O <=> Imidazole-4-acetate + NADH + H+ (R04065, EC 1.2.1.3). Catalysed by aldehyde dehydrogenase (NAD+): Aldh (121734511), 121739975, 121739976, 121727004, Aldh-III (121737051); aldehyde dehydrogenase family 7 member A1: Aldh7A1 (121731558).
* Carnosine => L-Histidine. Carnosine + H2O <=> beta-Alanine + L-Histidine (R01166, EC 3.4.13.18). Catalysed by cytosolic nonspecific dipeptidase: Cndp2 (121729867).
* L-Histidine => Histamine. L-Histidine <=> Histamine + CO2 (R01167, EC 4.1.1.22). Catalysed by histidine decarboxylase: Hdc (121740020).
* N-Methylhistamine => Methylimidazole acetaldehyde. N-Methylhistamine + H2O + Oxygen <=> Methylimidazole acetaldehyde + Ammonia + Hydrogen peroxide (R04674, EC 1.4.3.4). Catalysed by monoamine oxidase: shps (121730356).
* Carnosine => beta-Alanyl-N(pi)-methyl-L-histidine. S-Adenosyl-L-methionine + Carnosine <=> S-Adenosyl-L-homocysteine + beta-Alanyl-N(pi)-methyl-L-histidine (R02144, EC 2.1.1.22). Catalysed by carnosine N-methyltransferase: 121739641.
